Coenzyme A biosynthesis in Streptomyces dysideae

Class: Cofactor biosynthesis. Proteins placed by automatic annotation (unreviewed entries).

Sub-pathway: CoA from (R)-pantothenate
Step 1 of 5: pantothenate kinase (EC 2.7.1.33). Genes: coaX (AQJ91_31285, A0A117RYV1), coaA (AQJ91_10745, A0A117S1R6)
  (R)-pantothenate + ATP = (R)-4'-phosphopantothenate + ADP + H(+) [RHEA:16373]
Step 3 of 5: phosphopantothenoylcysteine decarboxylase (EC 4.1.1.36); phosphopantothenate--cysteine ligase (CTP) (EC 6.3.2.5). Genes: coaBC (AQJ91_24330, A0A101UXB7)
  N-[(R)-4-phosphopantothenoyl]-L-cysteine + H(+) = (R)-4'-phosphopantetheine + CO2 [RHEA:16793]
  (R)-4'-phosphopantothenate + L-cysteine + CTP = N-[(R)-4-phosphopantothenoyl]-L-cysteine + CMP + diphosphate + H(+) [RHEA:19397]
Step 4 of 5: pantetheine-phosphate adenylyltransferase (EC 2.7.7.3). Genes: coaD (AQJ91_27885, A0A101UW23)
  (R)-4'-phosphopantetheine + ATP + H(+) = 3'-dephospho-CoA + diphosphate [RHEA:19801]
Step 5 of 5: dephospho-CoA kinase (EC 2.7.1.24). Genes: coaE (AQJ91_01875, A0A117S2J2)
  3'-dephospho-CoA + ATP = ADP + CoA + H(+) [RHEA:18245]
